A KEGG organism pathway
Organism: Arthrobacter zhaoxinii (Prokaryotes > Bacteria > Actinomycetota > Arthrobacter)
The steps and any description are KEGG's general ones. This genome's genes are matched to them by orthology.

Reaction sequence 1 (genes listed for only part of it)
(1) Acetyl-CoA + Oxaloacetate <=> Citrate. Citrate + CoA <=> Acetyl-CoA + H2O + Oxaloacetate (R00351, EC 2.3.3.1, 2.3.3.5). Catalysed by citrate synthase: N2K95_12085; 2-methylcitrate synthase: N2K95_05980.
(2) Citrate <=> cis-Aconitate. Citrate <=> cis-Aconitate + H2O (R01325, EC 4.2.1.3). Catalysed by aconitate hydratase A / 2-methylisocitrate dehydratase: acnA (N2K95_06670).
(3) cis-Aconitate <=> Isocitrate. Isocitrate <=> cis-Aconitate + H2O (R01900, EC 4.2.1.3). Catalysed by aconitate hydratase A / 2-methylisocitrate dehydratase: acnA.
(4) Isocitrate => Glyoxylate. Isocitrate <=> Succinate + Glyoxylate (R00479, EC 4.1.3.1). Catalysed by isocitrate/methylisocitrate lyase: aceA (N2K95_01720).
(5) Acetyl-CoA + Glyoxylate <=> (S)-Malate. (S)-Malate + CoA <=> Acetyl-CoA + H2O + Glyoxylate (R00472, EC 2.3.3.9). Catalysed by malate synthase: aceB (N2K95_01715), aceB (N2K95_15415).
(6) (S)-Malate <=> Oxaloacetate. Reaction R00342. No gene is listed for this step.

Further reactions
Acetyl-CoA => Acetoacetyl-CoA. 2 Acetyl-CoA <=> CoA + Acetoacetyl-CoA (R00238, EC 2.3.1.9). Catalysed by acetyl-CoA C-acetyltransferase: N2K95_08565, N2K95_12780.
Propanoyl-CoA => (S)-Methylmalonyl-CoA. ATP + Propanoyl-CoA + HCO3- <=> ADP + Orthophosphate + (S)-Methylmalonyl-CoA (R01859, EC 6.4.1.3). Catalysed by acetyl-CoA/propionyl-CoA/long-chain acyl-CoA carboxylase, biotin carboxylase, biotin carboxyl carrier protein: N2K95_03225, N2K95_04905; propionyl-CoA/long-chain acyl-CoA carboxylase carboxyl transferase subunit: N2K95_04935; acyl-CoA carboxylase epsilon subunit: N2K95_04930.
2-Phosphoglycolate => Glycolate. 2-Phosphoglycolate + H2O <=> Glycolate + Orthophosphate (R01334, EC 3.1.3.18). Catalysed by phosphoglycolate phosphatase: N2K95_08285.
Glycolate + Oxygen <=> Glyoxylate + Hydrogen peroxide (R00475, EC 1.1.3.15). Catalysed by glycolate dehydrogenase FAD-linked subunit: N2K95_02535, N2K95_15315.
Hydrogen peroxide => Oxygen. 2 Hydrogen peroxide <=> Oxygen + 2 H2O (R00009, EC 1.11.1.6). Catalysed by catalase: N2K95_00740, N2K95_03980, N2K95_13095.
Glyoxylate + L-Glutamate => 2-Oxoglutarate + Glycine. Glycine + 2-Oxoglutarate <=> Glyoxylate + L-Glutamate (R00372, EC 2.6.1.-). Catalysed by 2-aminoadipate transaminase: N2K95_15475.
Glyoxylate => Glycine. L-Alanine + Glyoxylate <=> Pyruvate + Glycine (R00369, EC 2.6.1.-). Catalysed by 2-aminoadipate transaminase: N2K95_15475.
Glycine => L-Serine. 5,10-Methylenetetrahydrofolate + Glycine + H2O <=> Tetrahydrofolate + L-Serine (R00945, EC 2.1.2.1). Catalysed by glycine hydroxymethyltransferase: N2K95_04140, N2K95_15360.
Glycine => Ammonia. Glycine + Tetrahydrofolate + NAD+ <=> 5,10-Methylenetetrahydrofolate + Ammonia + CO2 + NADH + H+ (R01221, EC 1.4.1.27). Catalysed by glycine cleavage system P protein (glycine dehydrogenase): gcvP (N2K95_15375); dihydrolipoyl dehydrogenase: lpdA (N2K95_06495), lpdA (N2K95_08045); glycine cleavage system T protein (aminomethyltransferase): gcvT (N2K95_15370); glycine cleavage system H protein: gcvH (N2K95_15365).
2-Oxoglutarate + Glyoxylate => 2-Hydroxy-3-oxoadipate. 2-Hydroxy-3-oxoadipate + CO2 <=> 2-Oxoglutarate + Glyoxylate (R00474, EC 2.2.1.5). Catalysed by multifunctional 2-oxoglutarate metabolism enzyme: N2K95_11300.
Glycolate => Glyoxylate. Glycolate + Acceptor <=> Glyoxylate + Reduced acceptor (R00476, EC 1.1.99.14). Catalysed by glycolate dehydrogenase FAD-linked subunit: N2K95_02535, N2K95_15315.
L-Glutamate => L-Glutamine. ATP + L-Glutamate + Ammonia <=> ADP + Orthophosphate + L-Glutamine (R00253, EC 6.3.1.2). Catalysed by glutamine synthetase: N2K95_06330, glnA (N2K95_06385).
D-Glycerate => 2-Phospho-D-glycerate. D-Glycerate + ATP <=> 2-Phospho-D-glycerate + ADP (R08572, EC 2.7.1.165). Catalysed by glycerate 2-kinase: N2K95_00330, N2K95_14520.
Acetate => Acetyl-CoA. ATP + Acetate + CoA <=> AMP + Diphosphate + Acetyl-CoA (R00235, EC 6.2.1.1). Catalysed by acetyl-CoA synthetase: acs (N2K95_13705), N2K95_14400.
N-Formylderivatives => Formate. Formamide + H2O <=> Formate + Ammonia (R00524, EC 3.5.1.49). Catalysed by formamidase: N2K95_01665.
N-Formylderivatives => Formate. 10-Formyltetrahydrofolate + H2O <=> Formate + Tetrahydrofolate (R00944, EC 3.5.1.10). Catalysed by formyltetrahydrofolate deformylase: purU (N2K95_04125).
meso-Tartaric acid <=> 2-Hydroxy-3-oxosuccinate. meso-Tartaric acid + NAD+ <=> 2-Hydroxy-3-oxosuccinate + NADH + H+ (R02545, EC 1.1.1.93). Catalysed by tartrate dehydrogenase/decarboxylase / D-malate dehydrogenase: N2K95_13275.
(R,R)-Tartaric acid <=> 2-Hydroxy-3-oxosuccinate. (R,R)-Tartaric acid + NAD+ <=> 2-Hydroxy-3-oxosuccinate + NADH + H+ (R06180, EC 1.1.1.93). Catalysed by tartrate dehydrogenase/decarboxylase / D-malate dehydrogenase: N2K95_13275.

Name of this pathway: Glyoxylate and dicarboxylate metabolism - Arthrobacter zhaoxinii
KEGG pathway azx00630
Class: Metabolism > Carbohydrate metabolism

Modules complete in this genome
Glycine cleavage system (M00621)
